Lipoprotein biosynthesis (diacylglyceryl transfer) in Mobiluncus holmesii ATCC 35242

Class: Protein modification. Proteins placed by automatic annotation (unreviewed entries).

Member: phosphatidylglycerol--prolipoprotein diacylglyceryl transferase (EC 2.5.1.145). Genes: lgt (HMPREF0576_0682, E6M2X7)
  L-cysteinyl-[prolipoprotein] + a 1,2-diacyl-sn-glycero-3-phospho-(1'-sn-glycerol) = an S-1,2-diacyl-sn-glyceryl-L-cysteinyl-[prolipoprotein] + sn-glycerol 1-phosphate + H(+) [RHEA:56712]
